One subsystem of EMBL GEMs Kosmotoga arenicorallina S304, a genome-scale metabolic model of Kosmotoga arenicorallina S304: 64 reactions and 57 genes.
The model file names no subsystems; reactions are grouped by the subsystem or pathway that their identifiers have in BiGG, VMH, KEGG or MetaCyc, so a group may be only a fragment of its pathway.

1. S-Propane-1,2-diol facilitated transport
   (S)-Propane-1,2-diol [extracellular space] ⇌ (S)-Propane-1,2-diol [cytosol]

2. Acetyl-CoA:acetoacetyl-CoA transferase, EC 2.8.3.8
   Acetoacetate + Acetyl-CoA → Acetoacetyl-CoA + Acetate  (cytosol)
   Genes: WP_068348687.1 and WP_068348689.1

3. N-acetylmuramate 6-phosphate hydrolase, EC 4.2.1.126
   N-acetylmuramate 6-phosphate + H2O → N-Acetyl-D-glucosamine 6-phosphate + D-Lactate  (cytosol)
   Genes: WP_068345144.1

4. N-acetylglucosamine-6-phosphate deacetylase, EC 3.5.1.25
   N-Acetyl-D-glucosamine 6-phosphate + H2O → Acetate + D-Glucosamine 6-phosphate  (cytosol)
   Genes: WP_068345161.1

5. Glucosamine-6-phosphate deaminase, EC 3.5.99.6
   D-Glucosamine 6-phosphate + H2O → D-Fructose 6-phosphate + Ammonium  (cytosol)
   Genes: WP_068346011.1

6. D-fructose 6-phosphate phosphatase
   D-Fructose 6-phosphate + H2O → D-Fructose + Phosphate  (cytosol)
   Genes: WP_068345522.1

7. Hexokinase (D-fructose:ATP), EC 2.7.1.4
   ATP + D-Fructose → ADP + D-Fructose 6-phosphate + H+  (cytosol)
   Genes: WP_068347358.1 or WP_068347894.1

8. Mannose-6-phosphate isomerase, EC 5.3.1.8
   D-Mannose 6-phosphate ⇌ D-Fructose 6-phosphate  (cytosol)
   Genes: WP_068345624.1 or WP_068345829.1

9. Xylose isomerase, EC 5.3.1.5
   D-Glucose ⇌ D-Fructose  (cytosol)
   Genes: WP_068345203.1

10. N-acetylmannosamine 6-phosphate epimerase, EC 5.1.3.9
   N-Acetyl-D-mannosamine 6-phosphate ⇌ N-Acetyl-D-glucosamine 6-phosphate  (cytosol)

11. Alcohol dehydrogenase (glycerol), EC 1.1.1.72
   D-Glyceraldehyde + H+ + NADH ⇌ Glycerol + NAD+  (cytosol)
   Genes: WP_068346302.1 and WP_068348134.1

12. Glycerol kinase, EC 2.7.1.30
   ATP + Glycerol → ADP + Glycerol 3-phosphate + H+  (cytosol)
   Genes: WP_068348366.1

13. Glycerol-3-phosphate dehydrogenase (NADP), EC 1.1.1.94
   Glycerol 3-phosphate + NADP+ ⇌ Dihydroxyacetone phosphate + H+ + NADPH  (cytosol)
   Genes: WP_068345574.1

14. L-fuculose 1-phosphate aldolase, EC 4.1.2.17
   L-Fuculose 1-phosphate ⇌ Dihydroxyacetone phosphate + L-Lactaldehyde  (cytosol)
   Genes: WP_068348444.1

15. Lactaldehyde dehydrogenase, EC 1.2.1.22
   H2O + L-Lactaldehyde + NAD+ → 2 H+ + L-Lactate + NADH  (cytosol)

16. Glycerol-3-phosphatase, EC 3.1.3.21
   Glycerol 3-phosphate + H2O → Glycerol + Phosphate  (cytosol)
   Genes: WP_068345522.1

17. Allantoate amidohydrolase, EC 3.5.3.9
   Allantoate + 2 H+ + 2 H2O → CO2 + 2 Ammonium + (-)-Ureidoglycolate  (cytosol)

18. N-acetyl-D-mannosamine kinase, EC 2.7.1.60
   N-Acetyl-D-mannosamine + ATP → N-Acetyl-D-mannosamine 6-phosphate + ADP + H+  (cytosol)

19. L-fucose isomerase, EC 5.3.1.3
   D Arabinose ⇌ D-Ribulose  (cytosol)
   Genes: WP_084251693.1

20. L-arabinose isomerase, EC 5.3.1.4
   L-Arabinose ⇌ L-Ribulose  (cytosol)

21. L-ribulokinase (L-ribulose), EC 2.7.1.16
   ATP + L-Ribulose → ADP + H+ + L-Ribulose 5-phosphate  (cytosol)
   Genes: WP_068345783.1

22. L-ribulose-phosphate 4-epimerase, EC 5.1.3.4
   L-Ribulose 5-phosphate ⇌ D-Xylulose 5-phosphate  (cytosol)
   Genes: WP_068348444.1

23. 6-phospho-beta-glucosidase
   H2O + 6pgg c → D-Glucose 6-phosphate + D-Glucose  (cytosol)
   Genes: WP_068347378.1

24. Alpha,alpha-trehalose-phosphate synthase (UDP-forming), EC 2.4.1.15
   D-Glucose 6-phosphate + UDPglucose → H+ + Alpha,alpha'-Trehalose 6-phosphate + UDP  (cytosol)

25. Trehalose-6-phosphate hydrolase, EC 3.2.1.93
   H2O + Alpha,alpha'-Trehalose 6-phosphate → D-Glucose 6-phosphate + D-Glucose  (cytosol)
   Genes: WP_068346010.1

26. Acetyl-CoA:butyrate-CoA transferase, EC 2.8.3.8
   Acetyl-CoA + Butyrate (n-C4:0) → Acetate + Butanoyl-CoA  (cytosol)
   Genes: WP_068348687.1 and WP_068348689.1

27. 3,5-cyclic-nucleotide phosphodiesterase
   H2O + Cyclic diguanosine monophosphate → H+ + 5-Phosphoguanylyl(3->5)guanosine  (cytosol)
   Genes: WP_068346600.1 or WP_068346618.1 or WP_068347453.1 or WP_068347465.1 or WP_068347559.1 or WP_068348236.1 or WP_084251393.1 or WP_084251461.1

28. Deoxyribokinase, EC 2.7.1.15
   ATP + Deoxyribose → 2-Deoxy-D-ribose 5-phosphate + ADP + H+  (cytosol)
   Genes: WP_068346604.1 or WP_068347567.1 or WP_068348987.1

29. Deoxyribose-phosphate aldolase, EC 4.1.2.4
   2-Deoxy-D-ribose 5-phosphate → Acetaldehyde + Glyceraldehyde 3-phosphate  (cytosol)
   Genes: WP_068347957.1

30. Phosphopentomutase 2 (deoxyribose), EC 5.4.2.7
   2-Deoxy-D-ribose 1-phosphate ⇌ 2-Deoxy-D-ribose 5-phosphate  (cytosol)
   Genes: WP_068347989.1

31. L-fucose isomerase, EC 5.3.1.3
   L-Fucose ⇌ L-fuculose  (cytosol)
   Genes: WP_068345785.1

32. L-fuculokinase, EC 2.7.1.51
   ATP + L-fuculose → ADP + L-Fuculose 1-phosphate + H+  (cytosol)

33. Beta-fructofuranosidase, EC 3.2.1.26
   H2O + Sucrose 6-phosphate → D-Fructose + D-Glucose 6-phosphate  (cytosol)

34. Fructose-1-phosphate kinase, EC 2.7.1.56
   ATP + D-Fructose 1-phosphate → ADP + D-Fructose 1,6-bisphosphate + H+  (cytosol)
   Genes: WP_068345494.1

35. A-galactosidase (melibiose), EC 3.2.1.22
   H2O + Melibiose → D-Galactose + D-Glucose  (cytosol)
   Genes: WP_068348380.1

36. Galactokinase, EC 2.7.1.6
   ATP + D-Galactose ⇌ ADP + Alpha-D-Galactose 1-phosphate + H+  (cytosol)
   Genes: WP_068347530.1

37. 3-hydroxyadipyl-CoA dehydrogenase (NAD+), EC 1.1.1.35
   (3S)-3-Hydroxyadipyl-CoA + NAD+ ⇌ H+ + NADH + 3-Oxoadipyl-CoA  (cytosol)

38. Hydroxypyruvate reductase (NADH), EC 1.1.1.81
   H+ + Hydroxypyruvate + NADH → (R)-Glycerate + NAD+  (cytosol)
   Genes: WP_068345569.1 or WP_068348418.1

39. Acetyl-CoA:hexanoate-CoA transferase, EC 2.8.3.8
   Acetyl-CoA + Hexanoate (n-C6:0) → Acetate + Hexanoyl-CoA (n-C6:0CoA)  (cytosol)
   Genes: WP_068348687.1 and WP_068348689.1

40. Ketoinositol reductase
   Myo-Inositol + NADP+ ⇌ H+ + NADPH + 2-Inosose  (cytosol)

41. B-galactosidase, EC 3.2.1.23
   H2O + Lactose → D-Galactose + D-Glucose  (cytosol)
   Genes: WP_068348144.1

42. Maltodextrin glucosidase (maltoheptaose), EC 3.2.1.20
   H2O + Maltoheptaose → D-Glucose + Maltohexaose  (cytosol)
   Genes: WP_068346010.1 or WP_068346758.1

43. Maltodextrin glucosidase (maltohexaose), EC 3.2.1.20
   H2O + Maltohexaose → D-Glucose + Maltopentaose  (cytosol)
   Genes: WP_068346010.1 or WP_068346758.1

44. Maltodextrin glucosidase (maltopentaose), EC 3.2.1.74
   H2O + Maltopentaose → D-Glucose + Maltotetraose  (cytosol)
   Genes: WP_068346010.1 or WP_068346758.1

45. Maltodextrin glucosidase (maltotetraose)
   H2O + Maltotetraose → D-Glucose + Maltotriose  (cytosol)
   Genes: WP_068346010.1 or WP_068346105.1 or WP_068346758.1

46. Maltodextrin glucosidase (maltotriose), EC 3.2.1.20
   H2O + Maltotriose → D-Glucose + Maltose  (cytosol)
   Genes: WP_068346010.1 or WP_068346105.1 or WP_068346758.1

47. Maltose trehalose isomerase, EC 5.4.99.16
   Trehalose ⇌ Maltose  (cytosol)

48. Methylmalonyl-CoA mutase, EC 5.4.99.2
   Succinyl-CoA → (R)-Methylmalonyl-CoA  (cytosol)
   Genes: WP_068346855.1 and WP_068346856.1

49. Methylmalonyl-CoA epimerase, EC 5.1.99.1
   (R)-Methylmalonyl-CoA ⇌ (S)-Methylmalonyl-CoA  (cytosol)
   Genes: WP_068346851.1

50. Methylmalonyl-CoA decarboxylase, EC 4.1.1.9
   H+ + (S)-Methylmalonyl-CoA → CO2 + Propanoyl-CoA  (cytosol)

51. Pyruvate synthase
   2-Oxobutanoate + CoA + Ferredoxin (oxidized form 4:2) ⇌ CO2 + H+ + Propanoyl-CoA + Ferredoxin (reduced form 4:2)  (cytosol)
   Genes: WP_068345548.1 and WP_068345550.1 and WP_068345552.1 and WP_068345554.1

52. 4-methyl-2-oxopentaoate dehydrogenase (ferredoxin)
   4-Methyl-2-oxopentanoate + CoA + Ferredoxin (oxidized form 4:2) ⇌ CO2 + H+ + Isovaleryl-CoA + Ferredoxin (reduced form 4:2)  (cytosol)
   Genes: WP_068345548.1 and WP_068345550.1 and WP_068345552.1 and WP_068345554.1

53. 3-methyl-2-oxobutanoate dehydrogenase (ferredoxin)
   3-Methyl-2-oxobutanoate + CoA + Ferredoxin (oxidized form 4:2) ⇌ CO2 + H+ + Isobutyryl-CoA + Ferredoxin (reduced form 4:2)  (cytosol)
   Genes: WP_068345548.1 and WP_068345550.1 and WP_068345552.1 and WP_068345554.1

54. 3-methyl-2-oxopentanoate dehydrogenase (ferredoxin)
   (S)-3-Methyl-2-oxopentanoate + CoA + Ferredoxin (oxidized form 4:2) ⇌ CO2 + H+ + 2-Methylbutanoyl-CoA + Ferredoxin (reduced form 4:2)  (cytosol)
   Genes: WP_068345548.1 and WP_068345550.1 and WP_068345552.1 and WP_068345554.1

55. 3-oxoacid CoA-transferase (Succinyl-CoA: 3-methylbutanoate)
   Succinyl-CoA + 3-Methylbutanoic acid ⇌ Succinate + Isovaleryl-CoA  (cytosol)
   Genes: WP_068345437.1

56. Phosphomannomutase, EC 5.4.2.8
   D-Mannose 1-phosphate ⇌ D-Mannose 6-phosphate  (cytosol)
   Genes: WP_068347119.1

57. Mannose 6-phosphate phosphatase
   H2O + D-Mannose 6-phosphate → D-Mannose + Phosphate  (cytosol)
   Genes: WP_068345522.1 or WP_068347546.1

58. Phosphopentomutase, EC 5.4.2, 5.4.2.2, 5.4.2.7
   Alpha-D-Ribose 1-phosphate ⇌ Alpha-D-Ribose 5-phosphate  (cytosol)
   Genes: WP_068347989.1

59. Ribose 5-phosphate phosphatase
   H2O + Alpha-D-Ribose 5-phosphate → Phosphate + D-Ribose  (cytosol)
   Genes: WP_068345522.1

60. Ribokinase, EC 2.7.1.15
   ATP + D-Ribose → ADP + H+ + Alpha-D-Ribose 5-phosphate  (cytosol)
   Genes: WP_068346604.1 or WP_068347567.1 or WP_068348987.1 or WP_084251650.1

61. Sucrose hydrolyzing enzyme, EC 3.2.1.48
   H2O + Sucrose → D-Fructose + D-Glucose  (cytosol)
   Genes: WP_068346010.1

62. UDPglucose 4-epimerase, EC 5.1.3.2
   UDPglucose ⇌ UDPgalactose  (cytosol)
   Genes: WP_068347634.1 or WP_068347736.1 or WP_068348641.1

63. Xylose isomerase, EC 5.3.1.5
   D-Xylose ⇌ D-Xylulose  (cytosol)
   Genes: WP_068345203.1

64. Xylulokinase, EC 2.7.1.17
   ATP + D-Xylulose → ADP + H+ + D-Xylulose 5-phosphate  (cytosol)
   Genes: WP_068345205.1

Genes: WP_068348687.1, WP_068348689.1, WP_068345144.1, WP_068345161.1, WP_068346302.1, WP_068348134.1, WP_084251693.1, WP_068347378.1, WP_068346600.1, WP_068346618.1, WP_068347453.1, WP_068347465.1, WP_068347559.1, WP_068348236.1, WP_084251393.1, WP_084251461.1, WP_068346604.1, WP_068347567.1, WP_068348987.1, WP_068347957.1, WP_068345522.1, WP_068345785.1, WP_068348444.1, WP_068345494.1, WP_068345574.1, WP_068346011.1, WP_068347530.1, WP_068348380.1, WP_068348366.1, WP_068347358.1, WP_068347894.1, WP_068345569.1, WP_068348418.1, WP_068348144.1, WP_068345624.1, WP_068345829.1, WP_068346010.1, WP_068346105.1, WP_068346758.1, WP_068346851.1, WP_068346855.1, WP_068346856.1, WP_068347546.1, WP_068345437.1, WP_068347119.1, WP_068345548.1, WP_068345550.1, WP_068345552.1, WP_068345554.1, WP_068347989.1, WP_084251650.1, WP_068345783.1, WP_068347634.1, WP_068347736.1, WP_068348641.1, WP_068345203.1, WP_068345205.1

Subsystem: Alternate Carbon Metabolism